1,6-anhydro-N-acetylmuramate degradation in Vreelandella glaciei

Class: Amino-sugar metabolism. Proteins placed by automatic annotation (unreviewed entries).

Member: anhydro-N-acetylmuramic acid kinase (EC 2.7.1.170). Genes: anmK (HZS80_17220, A0A7Z0LVN2)
  1,6-anhydro-N-acetyl-beta-muramate + ATP + H2O = N-acetyl-D-muramate 6-phosphate + ADP + H(+) [RHEA:24952]
